Pathway: Lipopolysaccharide biosynthesis - Vibrio splendidus
KEGG pathway vsl00540
Organism: Vibrio splendidus (Prokaryotes > Bacteria > other Gammaproteobacteria > Vibrio)
Genes are placed on KEGG's reference pathway by orthology. The organism may not use every step.
Class: Metabolism > Glycan biosynthesis and metabolism

KDO2-lipid A biosynthesis, Raetz pathway, LpxL-LpxM type (module M00060, partly present)
Step 1: UDP-N-acetyl-alpha-D-glucosamine => UDP-3-O-(3-hydroxytetradecanoyl)-N-acetylglucosamine. (3R)-3-Hydroxytetradecanoyl-[acyl-carrier protein] + UDP-N-acetyl-alpha-D-glucosamine <=> Acyl-carrier protein + UDP-3-O-(3-hydroxytetradecanoyl)-N-acetylglucosamine (R04567, EC 2.3.1.129). Catalysed by UDP-N-acetylglucosamine acyltransferase: lpxA (LTQ54_12600).
Step 2: UDP-3-O-(3-hydroxytetradecanoyl)-N-acetylglucosamine => UDP-3-O-(3-hydroxytetradecanoyl)-D-glucosamine. UDP-3-O-(3-hydroxytetradecanoyl)-N-acetylglucosamine + H2O <=> UDP-3-O-(3-hydroxytetradecanoyl)-D-glucosamine + Acetate (R04587, EC 3.5.1.108). Catalysed by UDP-3-O-[3-hydroxymyristoyl] N-acetylglucosamine deacetylase: lpxC (LTQ54_06435).
Step 3: UDP-3-O-(3-hydroxytetradecanoyl)-D-glucosamine => UDP-2,3-bis(3-hydroxytetradecanoyl)glucosamine. UDP-3-O-(3-hydroxytetradecanoyl)-D-glucosamine + (3R)-3-Hydroxytetradecanoyl-[acyl-carrier protein] <=> UDP-2,3-bis(3-hydroxytetradecanoyl)glucosamine + Acyl-carrier protein (R04550, EC 2.3.1.191). Catalysed by UDP-3-O-[3-hydroxymyristoyl] glucosamine N-acyltransferase: lpxD (LTQ54_12590).
Step 4: UDP-2,3-bis(3-hydroxytetradecanoyl)glucosamine => Lipid X. UDP-2,3-bis(3-hydroxytetradecanoyl)glucosamine + H2O <=> UMP + Lipid X (R04549, EC 3.6.1.54). Catalysed by UDP-2,3-diacylglucosamine hydrolase: lpxH (LTQ54_03115).
Step 5: UDP-2,3-bis(3-hydroxytetradecanoyl)glucosamine + Lipid X => Lipid A disaccharide. UDP-2,3-bis(3-hydroxytetradecanoyl)glucosamine + Lipid X <=> UDP + Lipid A disaccharide (R04606, EC 2.4.1.182). Catalysed by lipid-A-disaccharide synthase: lpxB (LTQ54_12605).
Step 6: Lipid A disaccharide => 2,3,2'3'-Tetrakis(3-hydroxytetradecanoyl)-D-glucosaminyl-1,6-beta-D-glucosamine 1,4'-bisphosphate. Reaction R04657. No gene is listed for this step.
Step 7: 2,3,2'3'-Tetrakis(3-hydroxytetradecanoyl)-D-glucosaminyl-1,6-beta-D-glucosamine 1,4'-bisphosphate => 3-Deoxy-D-manno-octulosonyl-lipid IV(A). 2,3,2'3'-Tetrakis(3-hydroxytetradecanoyl)-D-glucosaminyl-1,6-beta-D-glucosamine 1,4'-bisphosphate + CMP-3-deoxy-D-manno-octulosonate <=> 3-Deoxy-D-manno-octulosonyl-lipid IV(A) + CMP (R04658, EC 2.4.99.12). Catalysed by 3-deoxy-D-manno-octulosonic-acid transferase: waaA (LTQ54_07815).
Step 8: 3-Deoxy-D-manno-octulosonyl-lipid IV(A) => KDO2-lipid IVA. 3-Deoxy-D-manno-octulosonyl-lipid IV(A) + CMP-3-deoxy-D-manno-octulosonate <=> KDO2-lipid IVA + CMP (R05074, EC 2.4.99.13). Catalysed by 3-deoxy-D-manno-octulosonic-acid transferase: waaA.
Step 9: KDO2-lipid IVA => Lauroyl-KDO2-lipid IV(A). Dodecanoyl-[acyl-carrier protein] + KDO2-lipid IVA <=> Lauroyl-KDO2-lipid IV(A) + Acyl-carrier protein (R05146, EC 2.3.1.241). Catalysed by Kdo2-lipid IVA lauroyltransferase/acyltransferase: lpxL (LTQ54_07945).
Step 10: Lauroyl-KDO2-lipid IV(A) => KDO2-lipid A. Tetradecanoyl-[acp] + Lauroyl-KDO2-lipid IV(A) <=> KDO2-lipid A + Acyl-carrier protein (R05075, EC 2.3.1.243). Catalysed by lauroyl-Kdo2-lipid IVA myristoyltransferase: lpxM (LTQ54_07805).

Further reactions
  1-Dephospho-KDO2-lipid A => 1-PEtN-KDO2-lipid A. Phosphatidylethanolamine + 1-Dephospho-KDO2-lipid A <=> Diacylglycerol + 1-PEtN-KDO2-lipid A (R12202, EC 2.7.8.43). Catalysed by lipid A ethanolaminephosphotransferase: LTQ54_16600.
  4'-Dephosphorylated 1-PEtN-KDO-lipid A => H. pylori KDO-lipid A. 4'-Dephosphorylated 1-PEtN-KDO-lipid A + H2O <=> H. pylori KDO-lipid A + (R)-3-(Tetradecanoyloxy)hexadecanoic acid (R12204, EC 3.1.1.-). Catalysed by lipid A 3-O-deacylase: LTQ54_14025.
  3-Deoxy-D-manno-octulosonyl-lipid IV(A) => 4-O-Phospho-alpha-Kdo-(2->6)-lipid IVA. 3-Deoxy-D-manno-octulosonyl-lipid IV(A) + ATP <=> 4-O-Phospho-alpha-Kdo-(2->6)-lipid IVA + ADP (R09767, EC 2.7.1.166). Catalysed by 3-deoxy-D-manno-octulosonic acid kinase: LTQ54_07870.
  (9Z)-Hexadec-9-enoyl-KDO2-lipid IV(A) => Palmitoleoyl-myristoyl-KDO2-lipid A. Tetradecanoyl-[acp] + (9Z)-Hexadec-9-enoyl-KDO2-lipid IV(A) <=> Palmitoleoyl-myristoyl-KDO2-lipid A + Acyl-carrier protein (R12197, EC 2.3.1.243). Catalysed by lauroyl-Kdo2-lipid IVA myristoyltransferase: lpxM.
  KDO2-lipid A => KDO2-lipid A 1-(2-aminoethyl diphosphate). Phosphatidylethanolamine + KDO2-lipid A <=> Diacylglycerol + KDO2-lipid A 1-(2-aminoethyl diphosphate) (R11555, EC 2.7.8.43). Catalysed by lipid A ethanolaminephosphotransferase: LTQ54_16600.
  KDO2-lipid A 1-(2-aminoethyl diphosphate) => KDO2-lipid A 1,4'-bis(2-aminoethyl diphosphate). Phosphatidylethanolamine + KDO2-lipid A 1-(2-aminoethyl diphosphate) <=> Diacylglycerol + KDO2-lipid A 1,4'-bis(2-aminoethyl diphosphate) (R11557, EC 2.7.8.43). Catalysed by lipid A ethanolaminephosphotransferase: LTQ54_16600.
  KDO2-lipid A => 3'-O-Deacylated KDO2-lipid A. KDO2-lipid A + H2O <=> 3'-O-Deacylated KDO2-lipid A + (R)-3-(Tetradecanoyloxy)tetradecanoic acid (R12196, EC 3.1.1.-). Catalysed by lipid A 3-O-deacylase: LTQ54_14025.
  Octadecanoyl-[acyl-carrier protein] + H. pylori KDO2-lipid IVA <=> Stearoyl-KDO2-lipid IVA + Acyl-carrier protein (R12193, EC 2.3.1.-). Catalysed by Kdo2-lipid IVA lauroyltransferase/acyltransferase: lpxL.
  3-Deoxy-D-manno-octulosonyl-lipid IV(A) + CMP-3-deoxy-D-manno-octulosonate <=> Di[3-deoxy-D-manno-octulosonyl]-lipid IV(A) + CMP (R06285, EC 2.4.99.13). Catalysed by 3-deoxy-D-manno-octulosonic-acid transferase: waaA.

Other genes on the map
  waaF (LTQ54_07810): lipopolysaccharide heptosyltransferase II [K02843; EC 2.4.99.24]
